Triacylglycerol biosynthesis in Fonsecaea multimorphosa CBS 102226

Class: Glycerolipid metabolism. Proteins placed by automatic annotation (unreviewed entries).

Member: diacylglycerol O-acyltransferase (EC 2.3.1.20). Genes: Z520_06475 (A0A0D2JW30)
  an acyl-CoA + a 1,2-diacyl-sn-glycerol = a triacyl-sn-glycerol + CoA [RHEA:10868]
